[NiFe] hydrogenase maturation in Rhodobacter viridis

Class: Protein modification. Proteins placed by automatic annotation (unreviewed entries).

Member. Genes: C8J30_104145 (A0A318U4K2)
  C-terminal L-cysteinyl-[HypE protein] + carbamoyl phosphate + ATP + H2O = C-terminal S-carboxamide-L-cysteinyl-[HypE protein] + AMP + phosphate + diphosphate + H(+) [RHEA:55636]
